A KEGG organism pathway
Organism: Delphinapterus leucas (beluga whale) (Eukaryotes > Animals > Mammals > Artiodactyla)
Genes are placed on KEGG's reference pathway by orthology. The organism may not use every step.

[Interactions and regulation (reference wiring, genes placed by orthology)]
* OR1I1 group (OR1I1, OR51D1, OR6A2, OR10A4, OR2D3, OR2D2, OR5P2, OR51E1, OR52W1, OR5P3, OR11L1, OR52B4, OR9K2, OR10AD1, OR2A1, OR2K2, OR5C1, OR5AC2, OR5AU1, OR4E2, OR6B1, OR10V1, OR6Q1, OR4B1, OR1F1, 111163754 [OLFR], 111164194 [OLFR], 111165550 [OLFR], 111166141 [OLFR], 111166558 [OLFR], 111166560 [OLFR], 111166562 [OLFR], 111166571 [OLFR], 111166698 [OLFR], 111166738 [OLFR], 111166740 [OLFR], 111167015 [OLFR], 111167016 [OLFR], 111167018 [OLFR], 111167020 [OLFR], 111167137 [OLFR], 111167138 [OLFR], 111167146 [OLFR], 111167154 [OLFR], 111167162 [OLFR], 111167440 [OLFR], 111167441 [OLFR], 111167455 [OLFR], 111167460 [OLFR], 111167461 [OLFR], 111167462 [OLFR], 111167469 [OLFR], 111167475 [OLFR], 111168488 [OLFR], 111169186 [OLFR], 111169189 [OLFR], 111169192 [OLFR], 111169194 [OLFR], 111169195 [OLFR], 111169196 [OLFR], 111169202 [OLFR], 111169203 [OLFR], 111169204 [OLFR], 111169206 [OLFR], 111169223 [OLFR], 111169229 [OLFR], 111169278 [OLFR], 111169615 [OLFR], 111169616 [OLFR], 111169617 [OLFR], 111169618 [OLFR], 111170561 [OLFR], 111170562 [OLFR], 111170737 [OLFR], 111171001 [OLFR], 111171112 [OLFR], 111171226 [OLFR], 111171241 [OLFR], 111171259 [OLFR], 111172118 [OLFR], 111172156 [OLFR], 111173728 [OLFR], 111174057 [OLFR], 111174804 [OLFR], 111175408 [OLFR], 111175830 [OLFR], 111176033 [OLFR], 111176040 [OLFR], 111177247 [OLFR], 111179868 [OLFR], 111180491 [OLFR], 111180492 [OLFR], 111181935 [OLFR], 111182688 [OLFR], 111184053 [OLFR], 111184058 [OLFR], 111184061 [OLFR], 111184062 [OLFR], 111184067 [OLFR], 111184068 [OLFR], 111184100 [OLFR], 111184101 [OLFR], 111184121 [OLFR], 111187958 [OLFR], 111188009 [OLFR], 111188010 [OLFR], 111188014 [OLFR], 111188023 [OLFR], 111188024 [OLFR], 115801482 [OLFR], 115802263 [OLFR], 115803517 [OLFR]) activates GNAL group (GNAL, GNB1, GNG7, GNG13).
* GNAL group activates ADCY3.
* ADCY3 activates 3',5'-Cyclic AMP.
* 3',5'-Cyclic AMP activates CNGA2/CNGA4/CNGB1.
* Calcium cation activates ANO2.
* Calcium cation activates NCALD by binding.
* NCALD activates GUCY2D.
* GUCY2D activates 3',5'-Cyclic GMP.
* 3',5'-Cyclic GMP activates PRKG1/PRKG2 and CNGA3.
* GRK3/GRK2 inhibits OR1I1 group by phosphorylation.
* 3',5'-Cyclic AMP activates PRKACA/PRKACB.
* PRKACA/PRKACB inhibits OR1I1 group by phosphorylation.
* ARRB1/ARRB2 inhibits OR1I1 group by phosphorylation.
* RGS2 inhibits ADCY3.
* 3',5'-Cyclic GMP activates PDE2A.
* Calcium cation activates CALM2 group (CALM2, CALM1, CALML4, CALM3, CALML6, 111170127 [CALM]) by binding.
* CALM2 group inhibits CNGA2/CNGA4/CNGB1.
* CALM2 group activates CAMK2A group (CAMK2A, CAMK2G, CAMK2B, CAMK2D) and PDE1A/PDE1B/PDE1C.
* CAMK2A group inhibits ADCY3 by phosphorylation.

[Genes]
* GRK3 (111162697): beta-adrenergic receptor kinase 2 isoform X1 [K00910; EC 2.7.11.15]
* GNAL (111162870): guanine nucleotide-binding protein G(olf) subunit alpha isoform X1 [K04633]
* 111163754: olfactory receptor 4D2-like [K04257]
* 111164194: LOW QUALITY PROTEIN: olfactory receptor 49 [K04257]
* CNGB1 (111165361): cyclic nucleotide-gated cation channel beta-1 [K04952]
* 111165550: LOW QUALITY PROTEIN: olfactory receptor 2J3-like [K04257]
* 111166141: LOW QUALITY PROTEIN: putative gustatory receptor clone PTE01 [K04257]
* 111166558: LOW QUALITY PROTEIN: olfactory receptor 2M3-like [K04257]
* OR1I1 (111166559): LOW QUALITY PROTEIN: olfactory receptor 1I1 [K04257]
* 111166560: olfactory receptor 10X1-like [K04257]
* 111166562: LOW QUALITY PROTEIN: olfactory receptor 1361-like [K04257]
* 111166571: LOW QUALITY PROTEIN: olfactory receptor 7G3-like [K04257]
* PRKACA (111166674): cAMP-dependent protein kinase catalytic subunit alpha [K04345; EC 2.7.11.11]
* 111166698: LOW QUALITY PROTEIN: olfactory receptor 56-like [K04257]
* 111166738: olfactory receptor 7A10-like [K04257]
* 111166740: LOW QUALITY PROTEIN: olfactory receptor 7D2-like [K04257]
* 111167015: LOW QUALITY PROTEIN: olfactory receptor 10T2-like [K04257]
* 111167016: LOW QUALITY PROTEIN: olfactory receptor 10R2-like [K04257]
* 111167018: LOW QUALITY PROTEIN: olfactory receptor 10R2-like [K04257]
* 111167020: LOW QUALITY PROTEIN: olfactory receptor 10J4-like [K04257]
* 111167137: LOW QUALITY PROTEIN: putative olfactory receptor 10J6 [K04257]
* 111167138: LOW QUALITY PROTEIN: olfactory receptor 10J5-like [K04257]
* 111167146: olfactory receptor 10K1 [K04257]
* 111167154: LOW QUALITY PROTEIN: olfactory receptor 10K2-like [K04257]
* 111167162: olfactory receptor 10K1-like [K04257]
* 111167440: LOW QUALITY PROTEIN: olfactory receptor 143-like [K04257]
* 111167441: LOW QUALITY PROTEIN: olfactory receptor 145-like [K04257]
* 111167455: LOW QUALITY PROTEIN: olfactory receptor 8B3-like [K04257]
* 111167460: LOW QUALITY PROTEIN: olfactory receptor 6M1-like [K04257]
* 111167461: olfactory receptor 6M1-like [K04257]
* 111167462: LOW QUALITY PROTEIN: olfactory receptor 8B3-like [K04257]
* 111167469: LOW QUALITY PROTEIN: olfactory receptor 8B4-like [K04257]
* 111167475: LOW QUALITY PROTEIN: olfactory receptor 8B12-like [K04257]
* CNGA2 (111167839): LOW QUALITY PROTEIN: cyclic nucleotide-gated olfactory channel [K04949]
* 111168488: LOW QUALITY PROTEIN: olfactory receptor 2B11-like [K04257]
* OR51D1 (111169148): LOW QUALITY PROTEIN: olfactory receptor 51D1 [K04257]
* OR6A2 (111169185): LOW QUALITY PROTEIN: olfactory receptor 6A2-like [K04257]
* 111169186: LOW QUALITY PROTEIN: olfactory receptor 6A2-like [K04257]
* OR10A4 (111169187): LOW QUALITY PROTEIN: olfactory receptor 10A4 [K04257]
* 111169189: LOW QUALITY PROTEIN: olfactory receptor 10A2-like [K04257]
* OR2D3 (111169190): LOW QUALITY PROTEIN: olfactory receptor 2D3 [K04257]
* 111169192: olfactory receptor 51E2 [K04257]
* 111169194: LOW QUALITY PROTEIN: olfactory receptor 51I2-like [K04257]
* 111169195: olfactory receptor 51F2-like [K04257]
* 111169196: LOW QUALITY PROTEIN: olfactory receptor 52E5-like [K04257]
* OR2D2 (111169198): LOW QUALITY PROTEIN: olfactory receptor 2D2 [K04257]
* 111169202: LOW QUALITY PROTEIN: olfactory receptor 481-like [K04257]
* 111169203: LOW QUALITY PROTEIN: olfactory receptor 481-like [K04257]
* 111169204: olfactory receptor 10T2-like [K04257]
* 111169206: LOW QUALITY PROTEIN: olfactory receptor 10A3 [K04257]
* OR5P2 (111169211): LOW QUALITY PROTEIN: olfactory receptor 478 [K04257]
* OR51E1 (111169212): olfactory receptor 51E1 [K04257]
* CNGA4 (111169220): cyclic nucleotide-gated cation channel alpha-4 [K04951]
* OR52W1 (111169222): LOW QUALITY PROTEIN: olfactory receptor 52W1 [K04257]
* 111169223: LOW QUALITY PROTEIN: olfactory receptor 56A1 [K04257]
* OR5P3 (111169227): LOW QUALITY PROTEIN: olfactory receptor 5P3 [K04257]
* 111169229: LOW QUALITY PROTEIN: olfactory receptor 51F2-like [K04257]
* 111169278: olfactory receptor 56-like [K04257]
* OR11L1 (111169292): LOW QUALITY PROTEIN: olfactory receptor 11L1-like [K04257]
* 111169615: olfactory receptor 1102-like [K04257]
* 111169616: olfactory receptor 1361-like [K04257]
* 111169617: LOW QUALITY PROTEIN: olfactory receptor 13H1-like [K04257]
* 111169618: LOW QUALITY PROTEIN: olfactory receptor 13H1-like [K04257]
* 111170127: calmodulin-like [K02183]
* OR52B4 (111170560): LOW QUALITY PROTEIN: olfactory receptor 52B4-like [K04257]
* 111170561: LOW QUALITY PROTEIN: olfactory receptor 52B4-like [K04257]
* 111170562: LOW QUALITY PROTEIN: olfactory receptor 51H1-like [K04257]
* 111170737: olfactory receptor 3A3-like [K04257]
* GNG7 (111170918): guanine nucleotide-binding protein G(I)/G(S)/G(O) subunit gamma-7 [K04543]
* 111171001: LOW QUALITY PROTEIN: olfactory receptor 52M1-like [K04257]
* 111171112: LOW QUALITY PROTEIN: olfactory receptor 1444-like [K04257]
* 111171226: olfactory receptor 2AT4-like [K04257]
* 111171241: LOW QUALITY PROTEIN: olfactory receptor 10V1-like [K04257]
* 111171259: olfactory receptor 2AT4 [K04257]
* PDE1A (111171631): calcium/calmodulin-dependent 3',5'-cyclic nucleotide phosphodiesterase 1A isoform X1 [K13755; EC 3.1.4.17]
* 111172118: LOW QUALITY PROTEIN: olfactory receptor 6B2 [K04257]
* 111172156: LOW QUALITY PROTEIN: olfactory receptor 6B1-like [K04257]
* PRKG1 (111172539): cGMP-dependent protein kinase 1 isoform X1 [K07376; EC 2.7.11.12]
* SLC8A3 (111173015): sodium/calcium exchanger 3 [K05849]
* OR9K2 (111173668): LOW QUALITY PROTEIN: olfactory receptor 9K2 [K04257]
* 111173728: olfactory receptor 8S1-like [K04257]
* OR10AD1 (111173729): LOW QUALITY PROTEIN: olfactory receptor 10AD1 [K04257]
* PDE1B (111173913): calcium/calmodulin-dependent 3',5'-cyclic nucleotide phosphodiesterase 1B isoform X1 [K13755; EC 3.1.4.17]
* 111174057: olfactory receptor 8S1-like [K04257]
* CALM2 (111174794): calmodulin-2 [K02183]
* 111174804: LOW QUALITY PROTEIN: olfactory receptor 8K5-like [K04257]
* SLC8A1 (111174840): sodium/calcium exchanger 1 isoform X1 [K05849]
* ADCY3 (111175000): adenylate cyclase type 3 isoform X1 [K08043; EC 4.6.1.1]
* 111175408: olfactory receptor 2A5-like [K04257]
* 111175830: LOW QUALITY PROTEIN: olfactory receptor 5K1-like [K04257]
* OR2A1 (111176019): LOW QUALITY PROTEIN: olfactory receptor 2A1/2A42 [K04257]
* 111176033: LOW QUALITY PROTEIN: olfactory receptor-like protein OLF3 [K04257]
* 111176040: olfactory receptor 10AC1-like [K04257]
* SLC24A4 (111176147): sodium/potassium/calcium exchanger 4 isoform X1 [K13752]
* CALM1 (111176162): calmodulin-1 [K02183]
* ANO2 (111176650): anoctamin-2 [K19497]
* OR2K2 (111176925): LOW QUALITY PROTEIN: olfactory receptor 2K2 [K04257]
* OR5C1 (111177246): LOW QUALITY PROTEIN: olfactory receptor 5C1 [K04257]
* 111177247: LOW QUALITY PROTEIN: olfactory receptor 1K1-like [K04257]
* RGS2 (111177457): regulator of G-protein signaling 2 [K18154]
* CALML4 (111177758): calmodulin-like protein 4 isoform X1 [K02183]
* PRKACB (111178380): cAMP-dependent protein kinase catalytic subunit beta isoform X1 [K04345; EC 2.7.11.11]
* 111179868: LOW QUALITY PROTEIN: olfactory receptor 5V1-like [K04257]
* OR5AC2 (111179909): olfactory receptor 5AC1 [K04257]
* PDE1C (111179910): calcium/calmodulin-dependent 3',5'-cyclic nucleotide phosphodiesterase 1C isoform X1 [K13755; EC 3.1.4.17]
* NCALD (111180370): neurocalcin-delta [K19695]
* 111180491: olfactory receptor 1L6-like [K04257]
* 111180492: LOW QUALITY PROTEIN: olfactory receptor 5-like [K04257]
* SLC8A2 (111180685): sodium/calcium exchanger 2 [K05849]
* CALM3 (111180711): calmodulin-3 [K02183]
* OR5AU1 (111181585): LOW QUALITY PROTEIN: olfactory receptor 5AU1 [K04257]
* OR4E2 (111181831): LOW QUALITY PROTEIN: olfactory receptor 1509 [K04257]
* 111181935: LOW QUALITY PROTEIN: olfactory receptor 1361-like [K04257]
* OR6B1 (111182682): LOW QUALITY PROTEIN: olfactory receptor 6B1 [K04257]
* 111182688: LOW QUALITY PROTEIN: olfactory receptor-like protein OLF3 [K04257]
* CAMK2A (111183091): calcium/calmodulin-dependent protein kinase type II subunit alpha isoform X1 [K04515; EC 2.7.11.17]
* CAMK2G (111183530): calcium/calmodulin-dependent protein kinase type II subunit gamma isoform X1 [K04515; EC 2.7.11.17]
* GRK2 (111183685): beta-adrenergic receptor kinase 1 isoform X1 [K00910; EC 2.7.11.15]
* OR10V1 (111183915): olfactory receptor 10V1 [K04257]
* 111184053: LOW QUALITY PROTEIN: olfactory receptor 1440-like [K04257]
* 111184058: LOW QUALITY PROTEIN: olfactory receptor 9Q2-like [K04257]
* 111184061: LOW QUALITY PROTEIN: olfactory receptor 1009-like [K04257]
* 111184062: olfactory receptor 476-like [K04257]
* 111184067: LOW QUALITY PROTEIN: olfactory receptor 4P4-like [K04257]
* 111184068: LOW QUALITY PROTEIN: olfactory receptor 4P4-like [K04257]
* 111184100: LOW QUALITY PROTEIN: olfactory receptor 4D11-like [K04257]
* 111184101: olfactory receptor 4D10-like [K04257]
* OR6Q1 (111184104): LOW QUALITY PROTEIN: olfactory receptor 6Q1 [K04257]
* OR4B1 (111184109): LOW QUALITY PROTEIN: olfactory receptor 4B1 [K04257]
* 111184121: LOW QUALITY PROTEIN: olfactory receptor 9Q1-like [K04257]
* CAMK2B (111184516): calcium/calmodulin-dependent protein kinase type II subunit beta isoform X1 [K04515; EC 2.7.11.17]
* PDE2A (111184825): cGMP-dependent 3',5'-cyclic phosphodiesterase isoform X1 [K18283; EC 3.1.4.17]
* ARRB1 (111184868): beta-arrestin-1 isoform X4 [K04439]
* GNG13 (111185128): guanine nucleotide-binding protein G(I)/G(S)/G(O) subunit gamma-13 [K04547]
* OR1F1 (111185236): LOW QUALITY PROTEIN: olfactory receptor 1F1-like [K04257]
* GUCY2D (111185889): retinal guanylyl cyclase 1 [K12321; EC 4.6.1.2]
* ARRB2 (111185955): beta-arrestin-2 isoform X2 [K04439]
* CAMK2D (111186068): calcium/calmodulin-dependent protein kinase type II subunit delta isoform X1 [K04515; EC 2.7.11.17]
* GNB1 (111187055): guanine nucleotide-binding protein G(I)/G(S)/G(T) subunit beta-1 [K04536]
* CALML6 (111187200): calmodulin-like protein 6 [K02183]
* CNGA3 (111187437): cyclic nucleotide-gated cation channel alpha-3 isoform X1 [K04950]
* PRKG2 (111187663): cGMP-dependent protein kinase 2 isoform X1 [K19477; EC 2.7.11.12]
* 111187958: olfactory receptor 13C7-like [K04257]
* 111188009: LOW QUALITY PROTEIN: olfactory receptor 13J1 [K04257]
* 111188010: LOW QUALITY PROTEIN: olfactory receptor 2S2-like [K04257]
* 111188014: olfactory receptor 13C7-like [K04257]
* 111188023: LOW QUALITY PROTEIN: olfactory receptor 13C3-like [K04257]
* 111188024: LOW QUALITY PROTEIN: olfactory receptor 13F1 [K04257]
* 115801482: LOW QUALITY PROTEIN: olfactory receptor 15 [K04257]
* 115802263: LOW QUALITY PROTEIN: olfactory receptor 6N1-like [K04257]
* 115803517: olfactory receptor 8S1-like [K04257]

[Compounds on the reference map, across all species]
AMP; Calcium cation; GMP; Potassium cation; 3',5'-Cyclic AMP; Cl-; 3',5'-Cyclic GMP; Sodium cation

The pathway described above: Olfactory transduction - Delphinapterus leucas (beluga whale)
KEGG pathway dle04740
Class: Organismal Systems > Sensory system

Within the compact cilia of the olfactory receptor neurons (ORNs) a cascade of enzymatic activity transduces the binding of an odorant molecule to a receptor into an electrical signal that can be transmitted to the brain. Odorant molecules bind to a receptor protein (R) coupled to an olfactory specific Gs-protein (G) and activate a type III adenylyl cyclase (AC), increasing intracellular cAMP levels. cAMP targets an olfactory-specific cyclic-nucleotide gated ion channel (CNG), allowing cations, particularly Na and Ca, to flow down their electrochemical gradients into the cell, depolarizing the ORN. Furthermore, the Ca entering the cell is able to activate a Ca-activated Cl channel, which would allow Cl to flow out of the cell, thus further increasing the depolarization. Elevated intracellular Ca causes adaptation by at least two different molecular steps: inhibition of the activity of adenylyl cyclase via CAMKII-dependent phosphorylation and down-regulation of the affinity of the CNG channel to cAMP.

[Related pathways]
* Purine metabolism; cAMP signaling pathway
